Lipoprotein biosynthesis (signal peptide cleavage) in Chromatium okenii

Class: Protein modification. Proteins placed by automatic annotation (unreviewed entries).

Other members. Genes: lspA (CXB77_01055, A0A2S7XVR0)
